Chorismate biosynthesis in Leptospirillum ferrodiazotrophum

Class: Metabolic intermediate biosynthesis. Proteins placed by automatic annotation (unreviewed entries).

Sub-pathway: chorismate from D-erythrose 4-phosphate and phosphoenolpyruvate
Step 2 of 7: 3-dehydroquinate synthase (EC 4.2.3.4). Genes: aroB (UBAL3_44810082, C6HU17)
  7-phospho-2-dehydro-3-deoxy-D-arabino-heptonate = 3-dehydroquinate + phosphate [RHEA:21968]
Step 3 of 7: 3-dehydroquinate dehydratase (EC 4.2.1.10). Genes: aroQ (UBAL3_95680091, C6I0J8)
  3-dehydroquinate = 3-dehydroshikimate + H2O [RHEA:21096]
Step 4 of 7: shikimate dehydrogenase (NADP(+)) (EC 1.1.1.25). Genes: aroE (UBAL3_69480021, C6HUM8)
  shikimate + NADP(+) = 3-dehydroshikimate + NADPH + H(+) [RHEA:17737]
Step 5 of 7: shikimate kinase (EC 2.7.1.71). Genes: aroK (UBAL3_44810083, C6HU18)
  shikimate + ATP = 3-phosphoshikimate + ADP + H(+) [RHEA:13121]
Step 6 of 7: 3-phosphoshikimate 1-carboxyvinyltransferase (EC 2.5.1.19). Genes: aroA (UBAL3_95320016, C6HZF9)
  3-phosphoshikimate + phosphoenolpyruvate = 5-O-(1-carboxyvinyl)-3-phosphoshikimate + phosphate [RHEA:21256]
Step 7 of 7: chorismate synthase (EC 4.2.3.5). Genes: aroC (UBAL3_44810084, C6HU19)
  5-O-(1-carboxyvinyl)-3-phosphoshikimate = chorismate + phosphate [RHEA:21020]
